Alanine and Aspartate Metabolism in Kushneria aurantia DSM 21353
Subsystem of EMBL GEMs Kushneria aurantia DSM 21353, a genome-scale metabolic model of Kushneria aurantia DSM 21353. It holds 7 reactions and 9 genes.
The model file names no subsystems; reactions are grouped by the subsystem or pathway that their identifiers have in BiGG, VMH, KEGG or MetaCyc, so a group may be only a fragment of its pathway.

reaction | equation | compartment | EC | gene rule | PMID
Alanine racemase | L-Alanine ⇌ D-Alanine | cytosol | 5.1.1.1 | WP_019951318.1 | -
L-alanine transaminase | 2-Oxoglutarate + L-Alanine ⇌ L-Glutamate + Pyruvate | cytosol | 2.6.1.2 | WP_026352023.1 | -
Aspartate transaminase | 2-Oxoglutarate + L-Aspartate ⇌ L-Glutamate + Oxaloacetate | cytosol | 2.6.1.1 | WP_019951522.1 or WP_019952452.1 or WP_019952645.1 or WP_019952680.1 or WP_026352023.1 | -
E L-alanine-alpha-keto acid aminotransferase | L-Alanine + Oxaloacetate ⇌ L-Aspartate + Pyruvate | cytosol | 2.6.1.12 | WP_019951384.1 | -
Aspartate semialdehyde dehydrogenase  irreversible | 4-Phospho-L-aspartate + H+ + NADPH → L-Aspartate 4-semialdehyde + NADP+ + Phosphate | cytosol | 1.2.1.11 | WP_019951535.1 | -
L-asparaginase | L-Asparagine + H2O → L-Aspartate + Ammonium | cytosol | 3.5.1.38 | WP_019950116.1 | -
L-asparaginase | L-Asparagine + H2O → L-Aspartate + Ammonium | periplasm | 3.5.1.38 | WP_019950116.1 | -